# Acylcarnitine Trideca-3,6,9-trienoylcarnitine (SMP0124128, PW125584)

Organism: Homo sapiens
Category: Metabolite Pathway / Metabolic

## Description
Trideca-3,6,9-trienoylcarnitine is an acylcarnitine. The general role of acylcarnitines is to transport acyl-groups, organic acids and fatty acids, from the cytoplasm into the mitochondria so that they can be broken down to produce energy. As part of this process, trideca-3,6,9-trienoic acid is first transported into the cell via the long-chain fatty acid transport protein 1 (FATP1). Once inside the cell it undergoes a reaction to form an acyl-CoA derivative called trideca-3,6,9-trienoyl-CoA. This reaction is facilitated by the long-chain fatty-acid CoA ligase 1 protein, which adds a CoA moiety to appropriate acyl groups. Many acyl-CoA groups will then further react with other zwitterionic compounds such as carnitine (to form acylcarnitines) and amino acids (to form acyl amides). The carnitine needed to form acylcarnitines inside the cell is transported into the cell by the organic cation/carnitine transporter 2. In forming an acylcarnitine derivative, trideca-3,6,9-trienoyl-CoA reacts with L-carnitine to form trideca-3,6,9-trienoylcarnitine. This reaction is catalyzed by carnitine O-palmitoyltransferase. This enzyme resides in the mitochondrial outer membrane. While this reaction takes place, the trideca-3,6,9-trienoylcarnitine is moved into the mitochondrial intermembrane space. Following the reaction, the newly synthesized acylcarnitine is transported into the mitochondrial matrix by a mitochondrial carnitine/acylcarnitine carrier protein found in the mitochondrial inner membrane. Once in the matrix, trideca-3,6,9-trienoylcarnitine can react with the carnitine O-palmitoyltransferase 2 enzyme found in the mitochondrial inner membrane to once again form trideca-3,6,9-trienoyl-CoA and L-carnitine. Trideca-3,6,9-trienoyl-CoA then enters into the mitochondrial beta-oxidation pathway to form aceytl-CoA. Acetyl-CoA can go on to enter the TCA cycle, or it can react with L-carnitine to form L-acetylcarnitine in a reaction catalyzed by Carnitine O-acetyltransferase. This reaction can occur in both directions, and L-acetylcarnitine and CoA can react to form acetyl-CoA and L-carnitine in certain circumstances. Finally, acetyl-CoA in the cytosol can be catalyzed by acetyl-CoA carboxylase 1 to form malonyl-CoA, which inhibits the action of carnitine O-palmitoyltransferase 1, thereby preventing trideca-3,6,9-trienoylcarnitine from forming and thereby preventing it from being transported into the mitochondria.

## Reactions among these elements
1. Malonyl-CoA => Acetyl-CoA + Carbon dioxide; catalyst: Malonyl-CoA decarboxylase, mitochondrial (MLYCD)
2. Acetyl-CoA + L-Carnitine <=> L-Acetylcarnitine + Coenzyme A; catalyst: Carnitine O-acetyltransferase (CRAT)
3. L-Acetylcarnitine + L-Carnitine => Acetyl-CoA + Coenzyme A; catalyst: Carnitine O-acetyltransferase (CRAT)
4. Acetyl-CoA => Malonyl-CoA; catalyst: Acetyl-CoA carboxylase 1 (ACACA)

## Proteins
Carnitine O-palmitoyltransferase 1, liver isoform (CPT1A, P50416); Long-chain fatty acid transport protein 1 (SLC27A1, Q6PCB7); Mitochondrial carnitine/acylcarnitine carrier protein (SLC25A20, O43772); Long-chain-fatty-acid--CoA ligase 1 (ACSL1, P33121); Acetyl-CoA carboxylase 1 (ACACA, Q13085); Malonyl-CoA decarboxylase, mitochondrial (MLYCD, O95822); Carnitine O-palmitoyltransferase 2, mitochondrial (CPT2, P23786); Carnitine O-acetyltransferase (CRAT, P43155); Transporter

## Genes in the diagram
SLC22A5

## Compounds and other labels in the diagram
Acetyl-CoA; Adenosine monophosphate; Adenosine triphosphate; Biotin; Carbon dioxide; Coenzyme A; Fatty Acids; L-Acetylcarnitine; L-Carnitine; Magnesium; Malonyl-CoA; Manganese; Pyrophosphate

## References
PMID 1607358, PMID 8584017, PMID 14702039, PMID 12189492, PMID 7892212